Organism: Solanum lycopersicum

Receptors in cell-cell communication lists:
- K4B316: listed by PlantPhoneDB; from orthologs

Ligand: K4BTH7